# Caffeine metabolism - Pleuronectes platessa (European plaice)
KEGG pathway pplt00232
Organism: Pleuronectes platessa (European plaice) (Eukaryotes > Animals > Fishes > other Teleostei)
Projected from a reference pathway through KEGG orthologs, so not all of it need apply to this organism.
Class: Metabolism > Biosynthesis of other secondary metabolites

## Reactions
- 1-Methylxanthine => 1-Methyluric acid. 1-Methylxanthine + H2O + Oxygen <=> 1-Methyluric acid + Hydrogen peroxide (R07942, EC 1.17.3.2). Catalysed by xanthine dehydrogenase/oxidase: xdh (128430922).
- 1,3,7-Trimethyluric acid => 3,6,8-Trimethylallantoin. 1,3,7-Trimethyluric acid + Oxygen + 2 H2O <=> 3,6,8-Trimethylallantoin + CO2 + Hydrogen peroxide (R07981, EC 1.7.3.3). Catalysed by urate oxidase: uox (128448246).
- 1,7-Dimethylxanthine => 1,7-Dimethyluric acid. 1,7-Dimethylxanthine + Oxygen + H2O <=> 1,7-Dimethyluric acid + Hydrogen peroxide (R07977, EC 1.17.3.2). Catalysed by xanthine dehydrogenase/oxidase: xdh.
- Theobromine => 3,7-Dimethyluric acid. Theobromine + H2O + Oxygen <=> 3,7-Dimethyluric acid + Hydrogen peroxide (R07978, EC 1.17.3.2). Catalysed by xanthine dehydrogenase/oxidase: xdh.
- 7-Methylxanthine => 7-Methyluric acid. 7-Methylxanthine + Oxygen + H2O <=> 7-Methyluric acid + Hydrogen peroxide (R07979, EC 1.17.3.2). Catalysed by xanthine dehydrogenase/oxidase: xdh.
